A KEGG organism pathway
Organism: Rosistilla carotiformis (Prokaryotes > Bacteria > Planctomycetota > Rosistilla)
Derived from the reference map by orthology, which does not show that the pathway is active here.
Only part of this genome's gene assignments is listed here.

## Genes
pnp (Poly24_48170): Polyribonucleotide nucleotidyltransferase [K00962; EC 2.7.7.8]
ruvC (Poly24_06110): Crossover junction endodeoxyribonuclease RuvC [K01159; EC 3.1.21.10]
dnaC (Poly24_23110): Replicative DNA helicase [K02314; EC 5.6.2.3]
dnaG (Poly24_34760): DNA primase [K02316; EC 2.7.7.101]
polA (Poly24_24770): DNA polymerase I [K02335; EC 2.7.7.7]
dnaE (Poly24_22140): DNA polymerase III subunit alpha [K02337; EC 2.7.7.7]
dnaN (Poly24_00020): DNA polymerase III subunit beta [K02338; EC 2.7.7.7]
Poly24_02660: DNA polymerase III subunit delta [K02340; EC 2.7.7.7]
dnaX_1 (Poly24_20070): DNA polymerase III subunit tau [K02341; EC 2.7.7.7]
polC (Poly24_01840): DNA polymerase III PolC-type [K02342; EC 2.7.7.7]
dnaX_2 (Poly24_21850): DNA polymerase III subunit tau [K02343; EC 2.7.7.7]
ssb (Poly24_14370): single-strand DNA-binding protein [K03111]
ruvA (Poly24_10250): Holliday junction ATP-dependent DNA helicase RuvA [K03550]
ruvB_1 (Poly24_03300): Holliday junction ATP-dependent DNA helicase RuvB [K03551; EC 5.6.2.4]
ruvB_2 (Poly24_27640): Holliday junction ATP-dependent DNA helicase RuvB [K03551; EC 5.6.2.4]
recA (Poly24_00220): recombination protein RecA [K03553]
recO (Poly24_41340): DNA repair protein RecO (recombination protein O) [K03584]
recQ_1 (Poly24_09990): ATP-dependent DNA helicase RecQ [K03654; EC 5.6.2.4]
recQ_2 (Poly24_10980): ATP-dependent DNA helicase RecQ [K03654; EC 5.6.2.4]
recQ_3 (Poly24_50910): ATP-dependent DNA helicase RecQ [K03654; EC 5.6.2.4]
recG (Poly24_25220): ATP-dependent DNA helicase RecG [K03655; EC 5.6.2.4]
pcrA_2 (Poly24_54620): ATP-dependent DNA helicase PcrA [K03657; EC 5.6.2.4]
priA (Poly24_02510): Primosomal protein N' [K04066; EC 5.6.2.4]
recR (Poly24_21830): recombination protein RecR [K06187]
recJ (Poly24_09100): single-stranded-DNA-specific exonuclease [K07462; EC 3.1.-.-]

Name of this pathway: Homologous recombination - Rosistilla carotiformis
KEGG pathway rcf03440
Class: Genetic Information Processing > Replication and repair
